Phytoene biosynthesis in Phialocephala subalpina

Class: Carotenoid biosynthesis. Proteins placed by automatic annotation (unreviewed entries).

Sub-pathway: all-trans-phytoene from geranylgeranyl diphosphate
Step 1 of 1: 15-cis-phytoene synthase (EC 2.5.1.32); lycopene beta-cyclase (EC 5.5.1.19). Genes: PAC_13844 (A0A1L7XG70)
  2 (2E,6E,10E)-geranylgeranyl diphosphate = 15-cis-phytoene + 2 diphosphate [RHEA:34475]
  all-trans-lycopene = gamma-carotene [RHEA:32219]
  gamma-carotene = all-trans-beta-carotene [RHEA:32239]
